Organism: Desulfonema limicola 5ac10, genome GCF_017377355.1 (Thermodesulfobacteriota); 5 of 10 orthologous groups of one pathway present.

- ThrA, Homoserine dehydrogenase (COG0460; EC 1.1.1.3): dnl_RS26315 (WP_207689212.1, 433 aa)
- MetC, Cystathionine gamma-synthase (COG0626; EC 2.5.1.48): dnl_RS21410 (WP_207688260.1, 405 aa)
- MetE, Methionine synthase II (cobalamin-independent) (COG0620; EC 2.1.1.14): dnl_RS00990 (WP_207689922.1, 355 aa)
- MetH2, Methionine synthase I, cobalamin-binding domain (COG1410; EC 2.1.1.13): dnl_RS05670 (WP_207690786.1, 263 aa), dnl_RS14900 (WP_207687031.1, 308 aa), dnl_RS27495 (WP_207689412.1, 262 aa)
- MetK, S-adenosylmethionine synthetase (COG0192; EC 2.5.1.6): dnl_RS05685 (WP_207690789.1, 389 aa), dnl_RS22135 (WP_207688392.1, 388 aa)
Not found in this genome: MetA (COG1897), MET2 (COG2021), MET17 (COG2873), MetH1 (COG0646), MetK2 (COG1812)

Pathway or system: Methionine biosynthesis.
